Path2Models BMID000000141930: Zeatin biosynthesis
Organism: Pyrenophora teres f. teres (strain 0-1)
1 reaction and 1 gene.
The model assigns no subsystems; reactions are grouped by the KEGG pathway of their KEGG reaction, so a group may be only a fragment of its pathway. Arrows are two-way because the pipeline did not curate directions.

- Dimethylallyl diphosphate + polynucleotide <-> diphosphate(3-) + tRNA containing 6-isopentenyladenosine in the intracellular. delta2-isopentenyl-diphosphate:tRNA isopentenyltransferase (EC 2.5.1.75, 2.5.1.8), encoded by PTT_19398.